MapMan bin: RNA processing > organelle machinery > pre-mRNA splicing > mitochondrial RNA splicing > group-II intron splicing > trans-splicing factor (OTP43)
Species: Phyllostachys edulis
Database: MapMan bin assignment (PLAZA 5.0)
Identifier: 16.11.4.2.1.6
Parent bin: RNA processing > organelle machinery > pre-mRNA splicing > mitochondrial RNA splicing > group-II intron splicing

Genes assigned to this bin (1):
- PH02Gene01482
